Gluconeogenesis in Romboutsia hominis

Class: Carbohydrate biosynthesis. Proteins placed by automatic annotation (unreviewed entries).

Member: fructose-bisphosphatase (EC 3.1.3.11). Genes: fbp (FRIFI_2297, A0A2P2BXD1)
  beta-D-fructose 1,6-bisphosphate + H2O = beta-D-fructose 6-phosphate + phosphate [RHEA:11064]
Member: glucose-6-phosphate isomerase (EC 5.3.1.9). Genes: pgi (FRIFI_0126, A0A2P2BMP7)
  alpha-D-glucose 6-phosphate = beta-D-fructose 6-phosphate [RHEA:11816]
Member: triose-phosphate isomerase (EC 5.3.1.1). Genes: tpiA (FRIFI_0183, A0A2P2BMW3)
  D-glyceraldehyde 3-phosphate = dihydroxyacetone phosphate [RHEA:18585]
Member: L-serine ammonia-lyase (EC 4.3.1.17). Genes: FRIFI_0520 (A0A2P2BNZ0)
  L-serine = pyruvate + NH4(+) [RHEA:19169]
Member: pyruvate carboxylase (EC 6.4.1.1). Genes: FRIFI_2819 (A0A2P2BVE9)
  hydrogencarbonate + pyruvate + ATP = oxaloacetate + ADP + phosphate + H(+) [RHEA:20844]
